# Cysteine and methionine metabolism - Sinocyclocheilus anshuiensis
KEGG pathway sanh00270
Organism: Sinocyclocheilus anshuiensis (Eukaryotes > Animals > Fishes > Cypriniformes)
Genes are placed on KEGG's reference pathway by orthology. The organism may not use every step.
Class: Metabolism > Amino acid metabolism

Cysteine and methionine are sulfur-containing amino acids. Cysteine is synthesized from serine through different pathways in different organism groups. In bacteria and plants, cysteine is converted from serine (via acetylserine) by transfer of hydrogen sulfide. In animals, methionine-derived homocysteine is used as sulfur source and its condensation product with serine (cystathionine) is converted to cysteine. Cysteine is metabolized to pyruvate in multiple routes. Methionine is an essential amino acid, which animals cannot synthesize. In bacteria and plants, methionine is synthesized from aspartate. S-Adenosylmethionine (SAM), synthesized from methionine and ATP, is a methyl group donor in many important transfer reactions including DNA methylation for regulation of gene expression. SAM may also be used to regenerate methionine in the methionine salvage pathway.

Methionine salvage pathway (module M00034, complete in this genome):
Step 1: L-Methionine => S-Adenosyl-L-methionine. Orthophosphate + Diphosphate + S-Adenosyl-L-methionine <=> ATP + L-Methionine + H2O (R00177, EC 2.5.1.6). Catalysed by S-adenosylmethionine synthetase: 107662054, 107686452, 107667431, mat1a (107678534), 107688110, 107702964, 107690184, 107673835, mat2al (107653488).
Step 2: S-Adenosyl-L-methionine => S-Adenosylmethioninamine. S-Adenosyl-L-methionine + H+ <=> S-Adenosylmethioninamine + CO2 (R00178, EC 4.1.1.50). Catalysed by S-adenosylmethionine decarboxylase: 107660524, 107660518, 107653156.
Step 3: S-Adenosylmethioninamine => 5'-Methylthioadenosine. S-Adenosylmethioninamine + Putrescine <=> 5'-Methylthioadenosine + Spermidine (R01920, EC 2.5.1.16). Catalysed by spermidine synthase: 107695748, 107681959.
Step 4: 5'-Methylthioadenosine => 5-Methylthio-D-ribose. Reaction R01401. No gene is listed for this step.
Step 5: 5-Methylthio-D-ribose => S-Methyl-5-thio-D-ribose 1-phosphate. Reaction R04143. No gene is listed for this step.
Alternative to steps 4-5: 5'-Methylthioadenosine => S-Methyl-5-thio-D-ribose 1-phosphate. 5'-Methylthioadenosine + Orthophosphate <=> Adenine + S-Methyl-5-thio-D-ribose 1-phosphate (R01402, EC 2.4.2.28). Catalysed by 5'-methylthioadenosine phosphorylase: mtap (107700323); purine-nucleoside/S-methyl-5'-thioadenosine phosphorylase / adenosine deaminase: 107688676.
Step 6: S-Methyl-5-thio-D-ribose 1-phosphate <=> S-Methyl-5-thio-D-ribulose 1-phosphate (R04420, EC 5.3.1.23). Catalysed by methylthioribose-1-phosphate isomerase: mri1 (107700835), 107703717.
Step 7: S-Methyl-5-thio-D-ribulose 1-phosphate => 2,3-Diketo-5-methylthiopentyl-1-phosphate. S-Methyl-5-thio-D-ribulose 1-phosphate <=> 2,3-Diketo-5-methylthiopentyl-1-phosphate + H2O (R07392, EC 4.2.1.109). Catalysed by methylthioribulose-1-phosphate dehydratase: apip (107695365).
Step 8: 2,3-Diketo-5-methylthiopentyl-1-phosphate => 2-Hydroxy-3-keto-5-methylthiopentenyl-1-phosphate. Reaction R07393. No gene is listed for this step.
Step 9: 2-Hydroxy-3-keto-5-methylthiopentenyl-1-phosphate => 1,2-Dihydroxy-5-(methylthio)pent-1-en-3-one. Reaction R07394. No gene is listed for this step.
Alternative to steps 8-9: 2,3-Diketo-5-methylthiopentyl-1-phosphate => 1,2-Dihydroxy-5-(methylthio)pent-1-en-3-one. 2,3-Diketo-5-methylthiopentyl-1-phosphate + H2O <=> 1,2-Dihydroxy-5-(methylthio)pent-1-en-3-one + Orthophosphate (R07395, EC 3.1.3.77). Catalysed by enolase-phosphatase E1: enoph1 (107702573), 107679042.
Step 10: 1,2-Dihydroxy-5-(methylthio)pent-1-en-3-one => 4-Methylthio-2-oxobutanoic acid. 1,2-Dihydroxy-5-(methylthio)pent-1-en-3-one + Oxygen <=> 4-Methylthio-2-oxobutanoic acid + Formate (R07364, EC 1.13.11.54). Catalysed by 1,2-dihydroxy-3-keto-5-methylthiopentene dioxygenase: adi1 (107684237).
Step 11: 4-Methylthio-2-oxobutanoic acid => L-Methionine. 4-Methylthio-2-oxobutanoic acid + L-Glutamate <=> L-Methionine + 2-Oxoglutarate (R07396, EC 2.6.1.5). Catalysed by tyrosine aminotransferase: 107666226, 107684657.

Methionine degradation (module M00035, complete in this genome):
Step 1: L-Methionine => S-Adenosyl-L-methionine. Reaction R00177 (107662054, 107686452, 107667431, mat1a, 107688110, 107702964, 107690184, 107673835, mat2al), as in step 1 of module M00034.
Step 2: S-Adenosyl-L-methionine => S-Adenosyl-L-homocysteine. S-Adenosyl-L-methionine + DNA cytosine <=> S-Adenosyl-L-homocysteine + 5-Methylcytosine in DNA (R04858, EC 2.1.1.37). Catalysed by DNA (cytosine-5)-methyltransferase 1: 107672482, 107670489; DNA (cytosine-5)-methyltransferase 3: 107697204, dnmt3ab (107679796), 107685348; DNA (cytosine-5)-methyltransferase 3B: 107657059, 107672053, dnmt3bb.2 (107657061), 107678654, dnmt3ba (107667992).
Step 3: S-Adenosyl-L-homocysteine => L-Homocysteine. S-Adenosyl-L-homocysteine + H2O <=> Adenosine + L-Homocysteine (R00192, EC 3.13.2.1). Catalysed by adenosylhomocysteinase: 107668032, 107656398, ahcyl2a (107696261), 107666127, 107658882, 107685809, 107661497, 107679038.
Step 4: L-Serine + L-Homocysteine => L-Cystathionine. L-Serine + L-Homocysteine <=> L-Cystathionine + H2O (R01290, EC 4.2.1.22). Catalysed by cystathionine beta-synthase: 107702723, 107661289, 107667662, 107654262.

Further reactions:
L-Cystathionine => L-Homocysteine. L-Cystathionine + H2O <=> L-Homocysteine + Ammonia + Pyruvate (R01286, EC 4.4.1.13). Catalysed by kynurenine---oxoglutarate transaminase / cysteine-S-conjugate beta-lyase / glutamine---phenylpyruvate transaminase: kyat1 (107691018), 107698888.
L-Homocysteine => L-Methionine. 5-Methyltetrahydrofolate + L-Homocysteine <=> Tetrahydrofolate + L-Methionine (R00946, EC 2.1.1.13). Catalysed by 5-methyltetrahydrofolate--homocysteine methyltransferase: mtr (107674399).
L-Cystathionine <=> L-Cysteine. L-Cystathionine + H2O <=> L-Cysteine + Ammonia + 2-Oxobutanoate (R01001, EC 4.4.1.1). Catalysed by cystathionine gamma-lyase: 107673554, 107673555, 107685307.
4-Methylthio-2-oxobutanoic acid => L-Methionine. L-Methionine + H2O + Oxygen <=> 4-Methylthio-2-oxobutanoic acid + Ammonia + Hydrogen peroxide (R00648, EC 1.4.3.2). Catalysed by L-amino-acid oxidase: 107657246, 107670951.
S-Adenosyl-L-methionine => S-Adenosyl-L-homocysteine. S-Adenosyl-L-methionine + Glycine <=> S-Adenosyl-L-homocysteine + Sarcosine (R00367, EC 2.1.1.20). Catalysed by glycine N-methyltransferase: gnmt (107697528), 107703804.
S-Adenosylmethioninamine => 5'-Methylthioadenosine. S-Adenosylmethioninamine + Spermidine <=> 5'-Methylthioadenosine + Spermine (R02869, EC 2.5.1.22). Catalysed by spermine synthase: 107669379, 107700049.
1,2-Dihydroxy-5-(methylthio)pent-1-en-3-one => 3-(Methylthio)propanoate. 1,2-Dihydroxy-5-(methylthio)pent-1-en-3-one + Oxygen <=> 3-(Methylthio)propanoate + Formate + CO (R07363, EC 1.13.11.53). Catalysed by 1,2-dihydroxy-3-keto-5-methylthiopentene dioxygenase: adi1.
L-Homocysteine => L-Methionine. Betaine + L-Homocysteine <=> N,N-Dimethylglycine + L-Methionine (R02821, EC 2.1.1.5). Catalysed by betaine-homocysteine S-methyltransferase: bhmt (107679462).
L-Homocysteine => L-Methionine. S-Methyl-L-methionine + L-Homocysteine <=> 2 L-Methionine (R11063, EC 2.1.1.10). Catalysed by homocysteine S-methyltransferase: 107692348, 107659029.
2-Oxobutanoate <=> (S)-2-Aminobutanoate. (S)-2-Aminobutanoate + 2-Oxoglutarate <=> 2-Oxobutanoate + L-Glutamate (R10991, EC 2.6.1.42). Catalysed by branched-chain amino acid aminotransferase: bcat1 (107664876), 107680854, 107687634, 107659834.
(S)-2-Aminobutanoate => gamma-L-Glutamyl-L-2-aminobutyrate. ATP + L-Glutamate + (S)-2-Aminobutanoate <=> ADP + Orthophosphate + gamma-L-Glutamyl-L-2-aminobutyrate (R10993, EC 6.3.2.2). Catalysed by glutamate---cysteine ligase catalytic subunit: 107664701, gclc (107688787); glutamate---cysteine ligase regulatory subunit: 107657862, 107699464.
gamma-L-Glutamyl-L-2-aminobutyrate => Ophthalmate. ATP + gamma-L-Glutamyl-L-2-aminobutyrate + Glycine <=> ADP + Orthophosphate + Ophthalmate (R10994, EC 6.3.2.3). Catalysed by glutathione synthase: gss (107696992).
2-Oxobutanoate <=> (S)-2-Aminobutanoate. L-Alanine + 2-Oxobutanoate <=> Pyruvate + (S)-2-Aminobutanoate (R10992, EC 2.6.1.44). Catalysed by alanine-glyoxylate transaminase / (R)-3-amino-2-methylpropionate-pyruvate transaminase: agxt2 (107662137).
L-Cysteine <=> Pyruvate. L-Cysteine + H2O <=> Hydrogen sulfide + Pyruvate + Ammonia (R00782, EC 4.4.1.1, 4.4.1.13). Catalysed by kynurenine---oxoglutarate transaminase / cysteine-S-conjugate beta-lyase / glutamine---phenylpyruvate transaminase: kyat1, 107698888; cystathionine gamma-lyase: 107673554, 107673555, 107685307.
L-Cysteine => 3-Sulfino-L-alanine. L-Cysteine + Oxygen <=> 3-Sulfino-L-alanine (R00893, EC 1.13.11.20). Catalysed by cysteine dioxygenase: 107663593, cdo1 (107661171).
3-Sulfino-L-alanine => 3-Sulfinylpyruvate. 3-Sulfino-L-alanine + 2-Oxoglutarate <=> 3-Sulfinylpyruvate + L-Glutamate (R02619, EC 2.6.1.1). Catalysed by aspartate aminotransferase, cytoplasmic: 107702805, 107702745, 107665595; aspartate aminotransferase, mitochondrial: 107702190, got2b (107695336), got2a (107694944), 107672286.
Mercaptopyruvate => 3-Mercaptolactate. 3-Mercaptolactate + NAD+ <=> Mercaptopyruvate + NADH + H+ (R03104, EC 1.1.1.27). Catalysed by L-lactate dehydrogenase: 107694687, 107676463, ldhbb (107701061), 107675250, 107659842, ldha (107675667).
Mercaptopyruvate => Pyruvate. Mercaptopyruvate + Thioredoxin <=> Hydrogen sulfide + Pyruvate + Thioredoxin disulfide (R03105, EC 2.8.1.2). Catalysed by thiosulfate/3-mercaptopyruvate sulfurtransferase: mpst (107695137).
L-Cysteine <=> Mercaptopyruvate. L-Cysteine + 2-Oxoglutarate <=> Mercaptopyruvate + Glutamate (R00896, EC 2.6.1.1). Catalysed by aspartate aminotransferase, cytoplasmic: 107702805, 107702745, 107665595; aspartate aminotransferase, mitochondrial: 107702190, got2b, got2a, 107672286.
L-Cysteate <=> 3-Sulfopyruvate. L-Cysteate + 2-Oxoglutarate <=> 3-Sulfopyruvate + L-Glutamate (R02433, EC 2.6.1.1). Catalysed by aspartate aminotransferase, cytoplasmic: 107702805, 107702745, 107665595; aspartate aminotransferase, mitochondrial: 107702190, got2b, got2a, 107672286.
L-Cystine => Thiocysteine. L-Cystine + H2O <=> Pyruvate + Ammonia + Thiocysteine (R02408, EC 4.4.1.1, 4.4.1.13). Catalysed by kynurenine---oxoglutarate transaminase / cysteine-S-conjugate beta-lyase / glutamine---phenylpyruvate transaminase: kyat1, 107698888; cystathionine gamma-lyase: 107673554, 107673555, 107685307.
L-Serine => Dehydroalanine. L-Serine <=> Dehydroalanine + H2O (R00590, EC 4.3.1.17). Catalysed by L-serine/L-threonine ammonia-lyase: 107693090, 107679995.
O-Phospho-L-serine <=> 3-Phosphonooxypyruvate. O-Phospho-L-serine + 2-Oxoglutarate <=> 3-Phosphonooxypyruvate + L-Glutamate (R04173, EC 2.6.1.52). Catalysed by phosphoserine aminotransferase: psat1 (107702920).
3-Phosphonooxypyruvate <=> 3-Phospho-D-glycerate. 3-Phospho-D-glycerate + NAD+ <=> 3-Phosphonooxypyruvate + NADH + H+ (R01513, EC 1.1.1.95). Catalysed by D-3-phosphoglycerate dehydrogenase / 2-oxoglutarate reductase: 107688964, phgdh (107656529).
(2R)-3-Sulfolactate <=> 3-Sulfopyruvate. (2R)-3-Sulfolactate + NAD+ <=> 3-Sulfopyruvate + NADH + H+ (R07136, EC 1.1.1.37). Catalysed by malate dehydrogenase: mdh1ab (107670837), 107654903, 107684302, 107675721; malate dehydrogenase: 107691667, mdh2 (107686142).

Compounds on the reference map, across all species:
S-Adenosyl-L-methionine; S-Adenosyl-L-homocysteine; Pyruvate; L-Alanine; L-Aspartate; Glutathione; Sulfate; L-Serine; L-Methionine; Sulfite; L-Cysteine; 2-Oxobutanoate; L-Homocysteine; 5'-Methylthioadenosine; 3-Phospho-D-glycerate; L-Homoserine; Hydrogen sulfide; Methanethiol; L-Aspartate 4-semialdehyde; L-Cystine; L-Cysteate; 3-Sulfino-L-alanine; D-Cysteine; Mercaptopyruvate; O-Acetyl-L-serine; O-Phospho-L-serine; O-Acetyl-L-homoserine; O-Succinyl-L-homoserine; S-Adenosylmethioninamine; 4-Methylthio-2-oxobutanoic acid; 1-Aminocyclopropane-1-carboxylate; L-Homocystine; Thiocysteine; Dehydroalanine; L-Cystathionine; (S)-2-Aminobutanoate; L-Methionine S-oxide; 4-Phospho-L-aspartate; 5-Methylthio-D-ribose; N-Formylmethionine; 3-Phosphonooxypyruvate; S-Inosyl-L-homocysteine; S-Ribosyl-L-homocysteine; S-Methyl-5-thio-D-ribose 1-phosphate; S-Methyl-5-thio-D-ribulose 1-phosphate; Nicotianamine; Aminoacyl-L-methionine; S-Glutathionyl-L-cysteine; 3-Sulfinylpyruvate; 3-Sulfopyruvate; 3-Mercaptolactate; S-Sulfo-L-cysteine; Ethylene; 3-(Methylthio)propanoate; Sulfur dioxide; 1-Deoxy-D-xylulose 5-phosphate; HSO3-; (S)-3-Sulfolactate; (2R)-3-Sulfolactate; 1,2-Dihydroxy-5-(methylthio)pent-1-en-3-one; 2,3-Diketo-5-methylthiopentyl-1-phosphate; 2-Hydroxy-3-keto-5-methylthiopentenyl-1-phosphate; N-Acyl-L-homoserine lactone; 5'-S-Methyl-5'-thioinosine; gamma-L-Glutamyl-L-2-aminobutyrate; Ophthalmate; S-Methyl-1-thio-D-xylulose 5-phosphate

Modules complete in this genome:
Methionine degradation (M00035)
Methionine salvage pathway (M00034)
Cysteine biosynthesis, homocysteine + serine => cysteine (M00338)

Related pathways:
Glycolysis / Gluconeogenesis; Alanine, aspartate and glutamate metabolism; Glycine, serine and threonine metabolism; Valine, leucine and isoleucine biosynthesis; Taurine and hypotaurine metabolism; Glutathione metabolism; Pyruvate metabolism; Propanoate metabolism; Pantothenate and CoA biosynthesis; Terpenoid backbone biosynthesis; Sulfur metabolism
